L-lysine biosynthesis via DAP pathway in Trabulsiella odontotermitis

Class: Amino-acid biosynthesis. Proteins placed by automatic annotation (unreviewed entries).

Sub-pathway: (S)-tetrahydrodipicolinate from L-aspartate
Step 1 of 4: aspartate kinase (EC 2.7.2.4). Genes: GM31_00880 (A0A0L0H3E3)
  L-aspartate + ATP = 4-phospho-L-aspartate + ADP [RHEA:23776]
Step 1 of 4: aspartate kinase (EC 2.7.2.4); homoserine dehydrogenase (EC 1.1.1.3). Genes: metL (GM31_06240, A0A0L0GLU9)
  L-aspartate + ATP = 4-phospho-L-aspartate + ADP [RHEA:23776]
  L-homoserine + NAD(+) = L-aspartate 4-semialdehyde + NADH + H(+) [RHEA:15757]
  L-homoserine + NADP(+) = L-aspartate 4-semialdehyde + NADPH + H(+) [RHEA:15761]
Step 1 of 4: aspartate kinase (EC 2.7.2.4); homoserine dehydrogenase (EC 1.1.1.3). Genes: thrA (GM31_11700, A0A0L0GIJ4)
  L-aspartate + ATP = 4-phospho-L-aspartate + ADP [RHEA:23776]
  L-homoserine + NADP(+) = L-aspartate 4-semialdehyde + NADPH + H(+) [RHEA:15761]
  L-homoserine + NAD(+) = L-aspartate 4-semialdehyde + NADH + H(+) [RHEA:15757]
Step 2 of 4: aspartate-semialdehyde dehydrogenase (EC 1.2.1.11). Genes: asd (GM31_05150, A0A0L0GN21)
  L-aspartate 4-semialdehyde + phosphate + NADP(+) = 4-phospho-L-aspartate + NADPH + H(+) [RHEA:24284]
Step 3 of 4: 4-hydroxy-tetrahydrodipicolinate synthase (EC 4.3.3.7). Genes: dapA (GM31_08725, A0A0L0GKF8)
  L-aspartate 4-semialdehyde + pyruvate = (2S,4S)-4-hydroxy-2,3,4,5-tetrahydrodipicolinate + H2O + H(+) [RHEA:34171]
Step 4 of 4: 4-hydroxy-tetrahydrodipicolinate reductase (EC 1.17.1.8). Genes: dapB (GM31_15270, A0A0L0GZ51)
  (S)-2,3,4,5-tetrahydrodipicolinate + NADP(+) + H2O = (2S,4S)-4-hydroxy-2,3,4,5-tetrahydrodipicolinate + NADPH + H(+) [RHEA:35331]
  (S)-2,3,4,5-tetrahydrodipicolinate + NAD(+) + H2O = (2S,4S)-4-hydroxy-2,3,4,5-tetrahydrodipicolinate + NADH + H(+) [RHEA:35323]

Sub-pathway: LL-2,6-diaminopimelate from (S)-tetrahydrodipicolinate (succinylase route)
Step 1 of 3: 2,3,4,5-tetrahydropyridine-2,6-dicarboxylate N-succinyltransferase (EC 2.3.1.117). Genes: dapD (GM31_20390, A0A0L0GUA7)
  (S)-2,3,4,5-tetrahydrodipicolinate + succinyl-CoA + H2O = (S)-2-succinylamino-6-oxoheptanedioate + CoA [RHEA:17325]
Step 2 of 3: succinyldiaminopimelate transaminase (EC 2.6.1.17); acetylornithine transaminase (EC 2.6.1.11). Genes: argD (GM31_05475, A0A0L0GYQ0), argD (GM31_09670, A0A0L0H1P4)
  N-succinyl-(2S,6S)-2,6-diaminopimelate + 2-oxoglutarate = (S)-2-succinylamino-6-oxoheptanedioate + L-glutamate [RHEA:11960]
  N(2)-acetyl-L-ornithine + 2-oxoglutarate = N-acetyl-L-glutamate 5-semialdehyde + L-glutamate [RHEA:18049]
Step 3 of 3: succinyl-diaminopimelate desuccinylase (EC 3.5.1.18). Genes: dapE (GM31_08690, A0A0L0GJB3)
  N-succinyl-(2S,6S)-2,6-diaminopimelate + H2O = (2S,6S)-2,6-diaminopimelate + succinate [RHEA:22608]

Sub-pathway: DL-2,6-diaminopimelate from LL-2,6-diaminopimelate
Step 1 of 1: diaminopimelate epimerase (EC 5.1.1.7). Genes: dapF (GM31_22470, A0A0L0GUP1)
  (2S,6S)-2,6-diaminopimelate = meso-2,6-diaminopimelate [RHEA:15393]

Sub-pathway: L-lysine from DL-2,6-diaminopimelate
Step 1 of 1: diaminopimelate decarboxylase (EC 4.1.1.20). Genes: lysA (GM31_10560, A0A0L0GHU8)
  meso-2,6-diaminopimelate + H(+) = L-lysine + CO2 [RHEA:15101]
